Pathway: Amino sugar and nucleotide sugar metabolism - Dehalobacter sp. CF
KEGG pathway dec00520
Organism: Dehalobacter sp. CF (Prokaryotes > Bacteria > Clostridia > Dehalobacter)
Projected from a reference pathway through KEGG orthologs, so not all of it need apply to this organism.
Class: Metabolism > Glycan biosynthesis and metabolism

UDP-MurNAc biosynthesis, Fru-6P => UDP-MurNAc (module M00995, complete in this genome):
Step 1: D-Fructose 6-phosphate => D-Glucosamine 6-phosphate. L-Glutamine + D-Fructose 6-phosphate <=> L-Glutamate + D-Glucosamine 6-phosphate (R00768, EC 2.6.1.16). Catalysed by glutamine---fructose-6-phosphate transaminase (isomerizing): DCF50_p1772.
Step 2: D-Glucosamine 6-phosphate <=> alpha-D-Glucosamine 1-phosphate. alpha-D-Glucosamine 1-phosphate <=> D-Glucosamine 6-phosphate (R02060, EC 5.4.2.10). Catalysed by phosphoglucosamine mutase: DCF50_p1773.
Step 3: alpha-D-Glucosamine 1-phosphate => N-Acetyl-alpha-D-glucosamine 1-phosphate. Acetyl-CoA + alpha-D-Glucosamine 1-phosphate <=> CoA + N-Acetyl-alpha-D-glucosamine 1-phosphate (R05332, EC 2.3.1.157). Catalysed by bifunctional UDP-N-acetylglucosamine pyrophosphorylase / glucosamine-1-phosphate N-acetyltransferase: DCF50_p321.
Step 4: N-Acetyl-alpha-D-glucosamine 1-phosphate => UDP-N-acetyl-alpha-D-glucosamine. UTP + N-Acetyl-alpha-D-glucosamine 1-phosphate <=> Diphosphate + UDP-N-acetyl-alpha-D-glucosamine (R00416, EC 2.7.7.23). Catalysed by bifunctional UDP-N-acetylglucosamine pyrophosphorylase / glucosamine-1-phosphate N-acetyltransferase: DCF50_p321.
Step 5: UDP-N-acetyl-alpha-D-glucosamine => UDP-N-acetyl-3-(1-carboxyvinyl)-D-glucosamine. Phosphoenolpyruvate + UDP-N-acetyl-alpha-D-glucosamine <=> UDP-N-acetyl-3-(1-carboxyvinyl)-D-glucosamine + Orthophosphate (R00660, EC 2.5.1.7). Catalysed by UDP-N-acetylglucosamine 1-carboxyvinyltransferase: DCF50_p1489, DCF50_p2868.
Step 6: UDP-N-acetyl-3-(1-carboxyvinyl)-D-glucosamine => UDP-N-acetylmuramate. UDP-N-acetylmuramate + NAD+ <=> UDP-N-acetyl-3-(1-carboxyvinyl)-D-glucosamine + NADH + H+ (R03191, EC 1.3.1.98). Catalysed by UDP-N-acetylmuramate dehydrogenase: DCF50_p1490. Alternatively: UDP-N-acetylmuramate + NADP+ <=> UDP-N-acetyl-3-(1-carboxyvinyl)-D-glucosamine + NADPH + H+ (R03192, EC 1.3.1.98). Catalysed by UDP-N-acetylmuramate dehydrogenase: DCF50_p1490.

UDP-Glc biosynthesis, Glc => UDP-Glc (module M00549, partly present):
Step 1: alpha-D-Glucose => alpha-D-Glucose 6-phosphate. Reaction R01786 or R02189. No gene is listed for this step.
Step 2: alpha-D-Glucose 6-phosphate <=> D-Glucose 1-phosphate. D-Glucose 1-phosphate <=> alpha-D-Glucose 6-phosphate (R00959, EC 5.4.2.2). Catalysed by phosphoglucomutase: DCF50_p2789; phosphomannomutase / phosphoglucomutase: DCF50_p1146.
Step 3: D-Glucose 1-phosphate <=> UDP-glucose. UTP + D-Glucose 1-phosphate <=> Diphosphate + UDP-glucose (R00289, EC 2.7.7.9). Catalysed by UTP--glucose-1-phosphate uridylyltransferase: DCF50_p1112, DCF50_p2707.

GDP-Man biosynthesis, Man => GDP-Man (module M01015, partly present):
Step 1: D-Mannose => D-Mannose 6-phosphate. Reaction R01326. No gene is listed for this step.
Step 2: D-Mannose 6-phosphate <=> D-Mannose 1-phosphate (R01818, EC 5.4.2.8). Catalysed by phosphomannomutase / phosphoglucomutase: DCF50_p1146.
Step 3: D-Mannose 1-phosphate <=> GDP-mannose. GTP + D-Mannose 1-phosphate <=> Diphosphate + GDP-mannose (R00885, EC 2.7.7.13). Catalysed by mannose-1-phosphate guanylyltransferase: DCF50_p1143.

Further reactions:
  UDP-glucose <=> UDP-alpha-D-galactose (R00291, EC 5.1.3.2). Catalysed by UDP-glucose 4-epimerase: DCF50_p1145.
  UDP-N-acetyl-alpha-D-glucosamine <=> UDP-N-acetyl-D-mannosamine (R00420, EC 5.1.3.14). Catalysed by UDP-N-acetylglucosamine 2-epimerase (non-hydrolysing): DCF50_p2886.
  alpha-D-Glucose 6-phosphate <=> beta-D-Fructose 6-phosphate (R02740, EC 5.3.1.9). Catalysed by glucose-6-phosphate isomerase: DCF50_p2790.
  alpha-D-Glucose 6-phosphate <=> D-Fructose 6-phosphate (R13199, EC 5.3.1.9). Catalysed by glucose-6-phosphate isomerase: DCF50_p2790.
  D-Glucose 1-phosphate <=> CDP-glucose. CTP + D-Glucose 1-phosphate <=> Diphosphate + CDP-glucose (R00956, EC 2.7.7.33). Catalysed by glucose-1-phosphate cytidylyltransferase: DCF50_p1574.
  D-Glucose 1-phosphate => dTDP-glucose. dTTP + D-Glucose 1-phosphate <=> Diphosphate + dTDP-glucose (R02328, EC 2.7.7.24). Catalysed by glucose-1-phosphate thymidylyltransferase: DCF50_p1590.

Modules complete in this genome:
  UDP-GlcNAc biosynthesis, prokaryotes, Fru-6P => UDP-GlcNAc (M00909)
  UDP-MurNAc biosynthesis, Fru-6P => UDP-MurNAc (M00995)
